Coenzyme F0 biosynthesis in Mycobacterium bohemicum

Class: Cofactor biosynthesis. Proteins placed by automatic annotation (unreviewed entries).

Member: 5-amino-6-(D-ribitylamino)uracil--L-tyrosine 4-hydroxyphenyl transferase (EC 2.5.1.147); 7,8-didemethyl-8-hydroxy-5-deazariboflavin synthase (EC 4.3.1.32). Genes: fbiC (AWB93_08870, A0A1X1R6Y3)
  5-amino-6-(D-ribitylamino)uracil + L-tyrosine + S-adenosyl-L-methionine = 5-amino-5-(4-hydroxybenzyl)-6-(D-ribitylimino)-5,6-dihydrouracil + 2-iminoacetate + 5'-deoxyadenosine + L-methionine + H(+) [RHEA:55200]
  5-amino-5-(4-hydroxybenzyl)-6-(D-ribitylimino)-5,6-dihydrouracil + S-adenosyl-L-methionine = 7,8-didemethyl-8-hydroxy-5-deazariboflavin + 5'-deoxyadenosine + L-methionine + NH4(+) + H(+) [RHEA:55204]
